A KEGG organism pathway
Organism: Rosistilla carotiformis (Prokaryotes > Bacteria > Planctomycetota > Rosistilla)
Genes are placed on KEGG's reference pathway by orthology. The organism may not use every step.
Only part of this genome's gene assignments is listed here.

## Reactions
  Propenoyl-CoA <=> 3-Hydroxypropionyl-CoA. 3-Hydroxypropionyl-CoA <=> Propenoyl-CoA + H2O (R03045, EC 4.2.1.17). Catalysed by 3-hydroxyacyl-CoA dehydrogenase / enoyl-CoA hydratase / 3-hydroxybutyryl-CoA epimerase: fadJ (Poly24_39130).
  beta-Alanine => Pantothenate. ATP + (R)-Pantoate + beta-Alanine <=> AMP + Diphosphate + Pantothenate (R02473, EC 6.3.2.1). Catalysed by pantoate--beta-alanine ligase: panC (Poly24_46540).
  L-Aspartate => beta-Alanine. L-Aspartate <=> beta-Alanine + CO2 (R00489, EC 4.1.1.11, 4.1.1.15). Catalysed by aspartate 1-decarboxylase: panD (Poly24_05080); glutamate decarboxylase: gadB (Poly24_02800).
  3-Ureidopropionate <=> beta-Alanine. 3-Ureidopropionate + H2O <=> beta-Alanine + CO2 + Ammonia (R00905, EC 3.5.1.6). Catalysed by beta-ureidopropionase / N-carbamoyl-L-amino-acid hydrolase: amaB (Poly24_19300).
  3-Aminopropanal => beta-Alanine. 3-Aminopropanal + NAD+ + H2O <=> beta-Alanine + NADH + H+ (R00904, EC 1.2.1.3). Catalysed by aldehyde dehydrogenase (NAD+): puuC_1 (Poly24_42010), puuC_2 (Poly24_43440).
  4-Aminobutyraldehyde => 4-Aminobutanoate. 4-Aminobutyraldehyde + NAD+ + H2O <=> 4-Aminobutanoate + NADH + H+ (R02549, EC 1.2.1.3). Catalysed by aldehyde dehydrogenase (NAD+): puuC_1, puuC_2.

Name of this pathway: beta-Alanine metabolism - Rosistilla carotiformis
KEGG pathway rcf00410
Class: Metabolism > Metabolism of other amino acids
